Pathway: Pinene, camphor and geraniol degradation - Xylophilus sp. GOD-11R
KEGG pathway xyg00907
Organism: Xylophilus sp. GOD-11R (Prokaryotes > Bacteria > Betaproteobacteria > Xylophilus)
Genes are placed on KEGG's reference pathway by orthology. The organism may not use every step.
Class: Metabolism > Metabolism of terpenoids and polyketides

Reactions:
  3-Hydroxy-3-(4-methylpent-3-en-1-yl)glutaryl-CoA => 7-Methyl-3-oxo-6-octenoyl-CoA. 3-Hydroxy-3-(4-methylpent-3-en-1-yl)glutaryl-CoA <=> 7-Methyl-3-oxo-6-octenoyl-CoA + Acetate (R08090, EC 4.1.3.4). Catalysed by hydroxymethylglutaryl-CoA lyase: R9X41_23270, R9X41_15410, R9X41_15545.
  (2E)-5-Methylhexa-2,4-dienoyl-CoA => 3-Hydroxy-5-methylhex-4-enoyl-CoA. (2E)-5-Methylhexa-2,4-dienoyl-CoA + H2O <=> 3-Hydroxy-5-methylhex-4-enoyl-CoA (R08093, EC 4.2.1.17). Catalysed by enoyl-CoA hydratase: R9X41_20815, R9X41_00475.
  cis-2-Methyl-5-isopropylhexa-2,5-dienoyl-CoA => 3-Hydroxy-2,6-dimethyl-5-methylene-heptanoyl-CoA. cis-2-Methyl-5-isopropylhexa-2,5-dienoyl-CoA + H2O <=> 3-Hydroxy-2,6-dimethyl-5-methylene-heptanoyl-CoA (R06411, EC 4.2.1.17). Catalysed by enoyl-CoA hydratase: R9X41_20815, R9X41_00475.
  trans-2-Methyl-5-isopropylhexa-2,5-dienoyl-CoA => 3-Hydroxy-2,6-dimethyl-5-methylene-heptanoyl-CoA. trans-2-Methyl-5-isopropylhexa-2,5-dienoyl-CoA + H2O <=> 3-Hydroxy-2,6-dimethyl-5-methylene-heptanoyl-CoA (R06412, EC 4.2.1.17). Catalysed by enoyl-CoA hydratase: R9X41_20815, R9X41_00475.
